Pathway: Propanoate metabolism - Reichenbachiella agarivorans
KEGG pathway rek00640
Organism: Reichenbachiella agarivorans (Prokaryotes > Bacteria > Bacteroidota > Reichenbachiella)
Derived from the reference map by orthology, which does not show that the pathway is active here.
Class: Metabolism > Carbohydrate metabolism

## Propanoyl-CoA metabolism, propanoyl-CoA => succinyl-CoA (module M00741, partly present)
1. Propanoyl-CoA => (S)-Methylmalonyl-CoA. ATP + Propanoyl-CoA + HCO3- <=> ADP + Orthophosphate + (S)-Methylmalonyl-CoA (R01859, EC 6.4.1.3). Catalysed by propionyl-CoA carboxylase beta subunit: N6H18_09045.
2. (S)-Methylmalonyl-CoA <=> (R)-Methylmalonyl-CoA. (R)-Methylmalonyl-CoA <=> (S)-Methylmalonyl-CoA (R02765, EC 5.1.99.1). Catalysed by methylmalonyl-CoA/ethylmalonyl-CoA epimerase: mce (N6H18_12325).
3. (R)-Methylmalonyl-CoA <=> Succinyl-CoA (R00833, EC 5.4.99.2). Catalysed by methylmalonyl-CoA mutase: scpA (N6H18_17750).

## Further reactions
* Propanoyl-CoA <=> Propenoyl-CoA. Propanoyl-CoA + Oxygen <=> Propenoyl-CoA + Hydrogen peroxide (R12356, EC 1.3.3.6). Catalysed by acyl-CoA oxidase: N6H18_18185.
* (Z)-But-2-ene-1,2,3-tricarboxylate <=> (2S,3R)-3-Hydroxybutane-1,2,3-tricarboxylate. (2S,3R)-3-Hydroxybutane-1,2,3-tricarboxylate <=> (Z)-But-2-ene-1,2,3-tricarboxylate + H2O (R04425, EC 4.2.1.99). Catalysed by aconitate hydratase 2 / 2-methylisocitrate dehydratase: N6H18_09855; aconitate hydratase A / 2-methylisocitrate dehydratase: N6H18_09875.
* Propanoyl-CoA <=> Propionyladenylate. Propionyladenylate + CoA <=> AMP + Propanoyl-CoA (R00926, EC 6.2.1.1). Catalysed by acetyl-CoA synthetase: acs (N6H18_04555).
* Propionyladenylate <=> Propanoate. ATP + Propanoate <=> Diphosphate + Propionyladenylate (R01354, EC 6.2.1.1). Catalysed by acetyl-CoA synthetase: acs.
* Propanoyl phosphate <=> Propanoyl-CoA. Propanoyl-CoA + Orthophosphate <=> Propanoyl phosphate + CoA (R00921, EC 2.3.1.8). Catalysed by phosphate acetyltransferase: pta (N6H18_00590).
* Thiamin diphosphate + 2-Oxobutanoate => 2-(alpha-Hydroxypropyl)thiamine diphosphate. 2-Oxobutanoate + Thiamin diphosphate <=> 2-(alpha-Hydroxypropyl)thiamine diphosphate + CO2 (R10996, EC 1.2.4.4). Catalysed by 2-oxoisovalerate dehydrogenase E1 component: N6H18_08090.
* 2-(alpha-Hydroxypropyl)thiamine diphosphate + Enzyme N6-(lipoyl)lysine <=> Enzyme N6-(S-propyldihydrolipoyl)lysine + Thiamin diphosphate (R10997, EC 1.2.4.4). Catalysed by 2-oxoisovalerate dehydrogenase E1 component: N6H18_08090.
* Enzyme N6-(dihydrolipoyl)lysine => Enzyme N6-(lipoyl)lysine. Enzyme N6-(dihydrolipoyl)lysine + NAD+ <=> Enzyme N6-(lipoyl)lysine + NADH + H+ (R07618, EC 1.8.1.4). Catalysed by dihydrolipoyl dehydrogenase: lpdA (N6H18_04085), lpdA (N6H18_09060), N6H18_13055.
* Propanoate <=> Propanoyl phosphate. ATP + Propanoate <=> ADP + Propanoyl phosphate (R01353, EC 2.7.2.1). Catalysed by acetate kinase: N6H18_00595.
* Acetyl-CoA => Malonyl-CoA. ATP + Acetyl-CoA + HCO3- <=> ADP + Orthophosphate + Malonyl-CoA (R00742, EC 6.4.1.2). Catalysed by acetyl-CoA carboxylase, biotin carboxylase subunit: accC (N6H18_09630), accC (N6H18_16280); acetyl-CoA carboxylase carboxyl transferase subunit alpha: N6H18_17730; acetyl-CoA carboxylase carboxyl transferase subunit beta: accD (N6H18_03835); acetyl-CoA carboxylase biotin carboxyl carrier protein: accB (N6H18_09635).
* Succinate <=> Succinyl-CoA. ATP + Succinate + CoA <=> ADP + Orthophosphate + Succinyl-CoA (R00405, EC 6.2.1.5). Catalysed by succinyl-CoA synthetase alpha subunit: sucD (N6H18_00620); succinyl-CoA synthetase beta subunit: sucC (N6H18_07725).
* Glycerone phosphate => Methylglyoxal. Glycerone phosphate <=> Methylglyoxal + Orthophosphate (R01016, EC 4.2.3.3). Catalysed by methylglyoxal synthase: N6H18_13245.
* Methylglyoxal => Hydroxyacetone. Methylglyoxal + NADPH + H+ <=> Hydroxyacetone + NADP+ (R02528, EC 1.1.1.-). Catalysed by NADP-dependent alcohol dehydrogenase: N6H18_06865.

## Compounds on the reference map, across all species
Acetyl-CoA; Succinate; Thiamin diphosphate; Malonyl-CoA; Succinyl-CoA; beta-Alanine; Propanoyl-CoA; 2-Oxobutanoate; Glycerone phosphate; Propanoate; (S)-Lactate; 3-Oxopropanoate; (S)-Lactaldehyde; Propanal; Acrylic acid; Methylglyoxal; Propane-1,2-diol; (S)-Methylmalonyl-CoA; Propynoate; Lactoyl-CoA; Propenoyl-CoA; 3-Hydroxypropanoate; (R)-Methylmalonyl-CoA; Methylmalonate; 2-Methylcitrate; beta-Alanyl-CoA; Propanoyl phosphate; (Z)-But-2-ene-1,2,3-tricarboxylate; (2S,3R)-3-Hydroxybutane-1,2,3-tricarboxylate; Hydroxyacetone; 3-Hydroxypropionyl-CoA; Propane-1-ol; Propionyladenylate; 2-Hydroxybutanoic acid; 3-Oxopropionyl-CoA; (S)-Methylmalonate semialdehyde; Enzyme N6-(lipoyl)lysine; Enzyme N6-(dihydrolipoyl)lysine; 2-(alpha-Hydroxypropyl)thiamine diphosphate; Enzyme N6-(S-propyldihydrolipoyl)lysine; 2-Methyl-trans-aconitate

## Related pathways
* Glycolysis / Gluconeogenesis; Citrate cycle (TCA cycle); Glycine, serine and threonine metabolism; Cysteine and methionine metabolism; Valine, leucine and isoleucine degradation; beta-Alanine metabolism; Pyruvate metabolism; C5-Branched dibasic acid metabolism; Pantothenate and CoA biosynthesis
